AGORA2 Eggerthella lenta RC46F: Pyrimidine synthesis
Organism: Eggerthella lenta RC46F
9 reactions and 42 genes.

1. Carbamoyl-Phosphate Synthase (Glutamine-Hydrolysing), EC 6.3.5.5
   2 ATP + L-glutamine + Water + Bicarbonate → 2 ADP + Carbamoyl phosphate + L-glutamate + 2 proton + hydrogenphosphate  (cytosol)
   Genes: (Eggerthella_lenta_RC46F.CDS.1013_CDS or Eggerthella_lenta_RC46F.CDS.1013) and (Eggerthella_lenta_RC46F.CDS.1012 or Eggerthella_lenta_RC46F.CDS.1012_CDS)
   Rhea 18636; KEGG R00575; MetaNetX MNXR96485

2. aspartate carbamoyltransferase, EC 2.1.3.2
   L-aspartate + Carbamoyl phosphate → N-Carbamoyl-L-aspartate + proton + hydrogenphosphate  (cytosol)
   Genes: (Eggerthella_lenta_RC46F.CDS.1007_CDS or Eggerthella_lenta_RC46F.CDS.1007) or (Eggerthella_lenta_RC46F.CDS.3234 or Eggerthella_lenta_RC46F.CDS.2628_CDS or Eggerthella_lenta_RC46F.CDS.2628 or Eggerthella_lenta_RC46F.CDS.1816_CDS or Eggerthella_lenta_RC46F.CDS.2438_CDS or Eggerthella_lenta_RC46F.CDS.2438 or Eggerthella_lenta_RC46F.CDS.2735_CDS or Eggerthella_lenta_RC46F.CDS.3234_CDS or Eggerthella_lenta_RC46F.CDS.2431 or Eggerthella_lenta_RC46F.CDS.1816 or Eggerthella_lenta_RC46F.CDS.2735 or Eggerthella_lenta_RC46F.CDS.2431_CDS)
   Rhea 20016; KEGG R01397; MetaNetX MNXR96080

3. Dihydroorotase, EC 3.5.2.3
   (S)-dihydroorotate + Water ⇌ N-Carbamoyl-L-aspartate + proton  (cytosol)
   Genes: Eggerthella_lenta_RC46F.CDS.1008_CDS or Eggerthella_lenta_RC46F.CDS.1008
   Rhea 24299; KEGG R01993; MetaNetX MNXR97428

4. CTP Synthase (Glutamine), EC 6.3.4.2
   ATP + L-glutamine + Water + UTP → ADP + CTP + L-glutamate + 2 proton + hydrogenphosphate  (cytosol)
   Genes: Eggerthella_lenta_RC46F.CDS.18_CDS or Eggerthella_lenta_RC46F.CDS.18
   Rhea 26429; KEGG R00573; MetaNetX MNXR96945

5. dihydoorotic acid dehydrogenase (quinone8), EC 1.3.5.2
   (S)-dihydroorotate + Ubiquinone-8 → Orotate + Ubiquinol-8  (cytosol)
   Genes: (Eggerthella_lenta_RC46F.CDS.2279_CDS or Eggerthella_lenta_RC46F.CDS.2279) and (Eggerthella_lenta_RC46F.CDS.2278_CDS or Eggerthella_lenta_RC46F.CDS.2278)
   MetaNetX MNXR68704

6. Orotidine-5-phosphate pyrophosphate phosphoribosyltransferase, EC 2.4.2.10
   Orotate + 5-Phospho-alpha-D-ribose 1-diphosphate → Orotidine 5-phosphate + Diphosphate  (cytosol)
   Genes: (Eggerthella_lenta_RC46F.CDS.1573 or Eggerthella_lenta_RC46F.CDS.1573_CDS) or (Eggerthella_lenta_RC46F.CDS.1190_CDS or Eggerthella_lenta_RC46F.CDS.2782_CDS or Eggerthella_lenta_RC46F.CDS.1190 or Eggerthella_lenta_RC46F.CDS.2782)
   MetaNetX MNXR69599

7. Orotidine-5-Phosphate Decarboxylase, EC 4.1.1.23
   proton + Orotidine 5-phosphate → Carbon dioxide + UMP  (cytosol)
   Genes: Eggerthella_lenta_RC46F.CDS.2280_CDS or Eggerthella_lenta_RC46F.CDS.2280
   Rhea 11599; KEGG R00965; MetaNetX MNXR102190

8. dihydroorotic acid (menaquinone-8), EC 1.3.5.2
   (S)-dihydroorotate + Menaquinone 8 → Menaquinol 8 + Orotate  (cytosol)
   Genes: (Eggerthella_lenta_RC46F.CDS.2279 or Eggerthella_lenta_RC46F.CDS.2279_CDS) and (Eggerthella_lenta_RC46F.CDS.2278_CDS or Eggerthella_lenta_RC46F.CDS.2278)
   MetaNetX MNXR26702

9. yUMP synthetase, EC 4.2.1.70
   alpha-D-Ribose 5-phosphate + uracil ⇌ Water + Pseudouridine 5-phosphate  (cytosol)
   Genes: ((Eggerthella_lenta_RC46F.CDS.889 or Eggerthella_lenta_RC46F.CDS.889_CDS) and (Eggerthella_lenta_RC46F.CDS.3210_CDS or Eggerthella_lenta_RC46F.CDS.3210)) or ((Eggerthella_lenta_RC46F.CDS.577_CDS or Eggerthella_lenta_RC46F.CDS.577) and unknown genes and (Eggerthella_lenta_RC46F.CDS.383 or Eggerthella_lenta_RC46F.CDS.383_CDS) and unknown genes
   MetaNetX MNXR70083